Biotin biosynthesis in Staphylococcus pseudintermedius

Class: Cofactor biosynthesis. Proteins placed by automatic annotation (unreviewed entries).

Sub-pathway: 7,8-diaminononanoate from 8-amino-7-oxononanoate (SAM route)
Step 1 of 1: adenosylmethionine--8-amino-7-oxononanoate transaminase (EC 2.6.1.62). Genes: bioA (EGV54_08115, A0A8H9BWK2)
  (8S)-8-amino-7-oxononanoate + S-adenosyl-L-methionine = S-adenosyl-4-methylsulfanyl-2-oxobutanoate + (7R,8S)-7,8-diammoniononanoate [RHEA:16861]

Sub-pathway: biotin from 7,8-diaminononanoate
Step 1 of 2: dethiobiotin synthase (EC 6.3.3.3). Genes: bioD (EGV54_08110, A0A8H9BX10)
  (7R,8S)-7,8-diammoniononanoate + CO2 + ATP = (4R,5S)-dethiobiotin + ADP + phosphate + 3 H(+) [RHEA:15805]
  (7R,8S)-8-amino-7-(carboxyamino)nonanoate + ATP = (4R,5S)-dethiobiotin + ADP + phosphate + H(+) [RHEA:63684]
Step 2 of 2: biotin synthase (EC 2.8.1.6). Genes: bioB (EGV54_03790, A0A3D8ZA50)
  (4R,5S)-dethiobiotin + (sulfur carrier)-SH + 2 reduced [2Fe-2S]-[ferredoxin] + 2 S-adenosyl-L-methionine = (sulfur carrier)-H + biotin + 2 5'-deoxyadenosine + 2 L-methionine + 2 oxidized [2Fe-2S]-[ferredoxin] [RHEA:22060]
